Pyridoxal 5'-phosphate salvage in Accipiter nisus

Class: Cofactor metabolism. Proteins placed by automatic annotation (unreviewed entries).

Sub-pathway: pyridoxal 5'-phosphate from pyridoxal
Step 1 of 1: pyridoxal kinase (EC 2.7.1.35). Genes: ENSANIG00000015497.1 (A0A8B9NJJ4)
  pyridoxal + ATP = pyridoxal 5'-phosphate + ADP + H(+) [RHEA:10224]
  pyridoxamine + ATP = pyridoxamine 5'-phosphate + ADP + H(+) [RHEA:25104]
  pyridoxine + ATP = pyridoxine 5'-phosphate + ADP + H(+) [RHEA:25108]
Step 1 of 1: pyridoxal kinase (EC 2.7.1.35). Genes: ENSANIG00000015497.1 (A0A8B9NDP1)
  pyridoxal + ATP = pyridoxal 5'-phosphate + ADP + H(+) [RHEA:10224]
  pyridoxine + ATP = pyridoxine 5'-phosphate + ADP + H(+) [RHEA:25108]
  pyridoxamine + ATP = pyridoxamine 5'-phosphate + ADP + H(+) [RHEA:25104]

Sub-pathway: pyridoxal 5'-phosphate from pyridoxine 5'-phosphate
Step 1 of 1: pyridoxal 5'-phosphate synthase (EC 1.4.3.5). Genes: ENSANIG00000005111.1 (A0A8B9MGR2)
  pyridoxine 5'-phosphate + O2 = pyridoxal 5'-phosphate + H2O2 [RHEA:15149]
  pyridoxamine 5'-phosphate + O2 + H2O = pyridoxal 5'-phosphate + H2O2 + NH4(+) [RHEA:15817]
